Pentose and glucuronate interconversions - Mycoplasmopsis gallinacea
KEGG pathway mgb00040
Organism: Mycoplasmopsis gallinacea (Prokaryotes > Bacteria > Mycoplasmatota > Mycoplasmopsis)
Derived from the reference map by orthology, which does not show that the pathway is active here.
Only part of this genome's gene assignments is listed here.
Class: Metabolism > Carbohydrate metabolism

Reactions
- 3-Dehydro-L-gulonate 6-phosphate => L-Xylulose 5-phosphate. 3-Dehydro-L-gulonate 6-phosphate + H+ <=> L-Xylulose 5-phosphate + CO2 (R07125, EC 4.1.1.85). Catalysed by 3-dehydro-L-gulonate-6-phosphate decarboxylase: ulaD (VO56_00545).
- L-Ribulose 5-phosphate <=> D-Xylulose 5-phosphate (R05850, EC 5.1.3.4). Catalysed by L-ribulose-5-phosphate 4-epimerase: araD (VO56_00535).
